Organism: Lactococcus fujiensis JCM 16395. Proteins placed by automatic annotation (unreviewed entries).

Sub-pathway: chorismate from D-erythrose 4-phosphate and phosphoenolpyruvate
Step 1 of 7: 3-deoxy-7-phosphoheptulonate synthase (EC 2.5.1.54). Genes: RT41_GL001497 (A0A2A5RLL0), RT41_GL001496 (A0A2A5RLL8)
  D-erythrose 4-phosphate + phosphoenolpyruvate + H2O = 7-phospho-2-dehydro-3-deoxy-D-arabino-heptonate + phosphate [RHEA:14717]
Step 2 of 7: 3-dehydroquinate synthase (EC 4.2.3.4). Genes: aroB (RT41_GL002000, A0A2A5RJR0)
  7-phospho-2-dehydro-3-deoxy-D-arabino-heptonate = 3-dehydroquinate + phosphate [RHEA:21968]
Step 3 of 7: 3-dehydroquinate dehydratase (EC 4.2.1.10). Genes: aroD (RT41_GL000298, A0A2A5RQ29)
  3-dehydroquinate = 3-dehydroshikimate + H2O [RHEA:21096]
Step 4 of 7: shikimate dehydrogenase (NADP(+)) (EC 1.1.1.25). Genes: aroE (RT41_GL002001, A0A2A5RJK1)
  shikimate + NADP(+) = 3-dehydroshikimate + NADPH + H(+) [RHEA:17737]
Step 5 of 7: shikimate kinase (EC 2.7.1.71). Genes: aroK (RT41_GL001984, A0A2A5RJL1)
  shikimate + ATP = 3-phosphoshikimate + ADP + H(+) [RHEA:13121]
Step 6 of 7: 3-phosphoshikimate 1-carboxyvinyltransferase (EC 2.5.1.19). Genes: aroA (RT41_GL001985, A0A2A5RJJ8)
  3-phosphoshikimate + phosphoenolpyruvate = 5-O-(1-carboxyvinyl)-3-phosphoshikimate + phosphate [RHEA:21256]
Step 7 of 7: chorismate synthase (EC 4.2.3.5). Genes: aroC (RT41_GL001996, A0A2A5RJP1)
  5-O-(1-carboxyvinyl)-3-phosphoshikimate = chorismate + phosphate [RHEA:21020]

Pathway: chorismate biosynthesis (metabolic intermediate biosynthesis) in Lactococcus fujiensis JCM 16395.
